1241978.5 (emmamglass/ProbioticsAndWomensHealth): Propanoate metabolism
Organism: Chryseobacterium bernardetii
6 reactions and 6 genes.
The model file names no subsystems; reactions are grouped by the subsystem or pathway that their identifiers have in BiGG, VMH, KEGG or MetaCyc, so a group may be only a fragment of its pathway.
The model names genes by KEGG entries, such as cben:EG339_14855. These are probably homologs, not this organism's own genes.

- ATP + Propionate => Propionyladenylate + PPi in the cytosol. ATP:propanoate adenyltransferase (EC 6.2.1.1, 6.2.1.17), encoded by cben:EG339_14855 or cben:EG339_14850.
- CoA + Propionyladenylate <=> AMP + H+ + Propionyl-CoA in the cytosol. Propionyladenylate:Coa Propionyltransferase (EC 6.2.1.1, 6.2.1.17), encoded by cben:EG339_14855 or cben:EG339_14850.
- 1-Aminocyclopropane-1-carboxylate + H2O <=> NH3 + 2-Oxobutyrate in the cytosol. 1-Aminocyclopropane-1-Carboxylate Deaminase (EC 3.5.99.7, 4.1.99.4-), encoded by cben:EG339_23425.
- ATP + Propionate <=> Propionyl phosphate + ADP in the cytosol. ATP:propanoate phosphotransferase (EC 2.7.2.1, 2.7.2.15), encoded by achr:C2U31_11105.
- cis-2-Methylaconitate + H2O <=> Methylisocitrate in the cytosol. 2-Methylisocitrate Dehydratase (EC 4.2.1.99), encoded by cben:EG339_04265.
- NADPH + H+ + 2-Oxopropanal <=> Acetol + NADP in the cytosol. R02528 (EC 1.1.1.-), encoded by cben:EG339_14680.